Gut microbiome atlas model msp_0029: Peptidoglycan biosynthesis
Organism: [Eubacterium] eligens (metagenomic species pangenome msp_0029)
8 reactions.
The model file names no subsystems; reactions are grouped by the subsystem or pathway that their identifiers have in BiGG, VMH, KEGG or MetaCyc, so a group may be only a fragment of its pathway.

reaction | equation | compartment | EC | gene rule | PMID
UDP-N-acetylmuramoyl-L-alanyl-D-glutamyl-L-lysine:alanyl-D-alanine | ATP + Ala-Ala + UDP-N-acetylmuramoyl-L-alanyl-D-glutamyl-L-lysine -> ADP + Phosphate + H+ + UDP-N-acetylmuramoyl-L-alanyl-D-glutamyl-L-lysyl-D-alanyl-D-alanine | cytosol | 6.3.2.10 | - | -
UDP-N-acetylmuramoyl-L-alanyl-D-glutamyl-L-lysine:alanyl-D-alanine | ATP + Ala-Ala + UDP-N-acetylmuramoyl-L-alanyl-gamma-D-glutamyl-L-lysine -> ADP + Phosphate + H+ + UDPMurAc(oyl-L-Ala-D-gamma-Glu-L-Lys-D-Ala-D-Ala) | cytosol | 6.3.2.10 | - | -
UDPMurAc(oyl-L-Ala-D-gamma-Glu-L-Lys-D-Ala-D-Ala):undecaprenyl- | Undecaprenylphosphate + UDPMurAc(oyl-L-Ala-D-gamma-Glu-L-Lys-D-Ala-D-Ala) <-> UMP + MurAc(oyl-L-Ala-D-gamma-Glu-L-Lys-D-Ala-D-Ala)-diphospho- undecaprenol | cytosol | 2.7.8.13 | - | -
UDPMurAc(oyl-L-Ala-D-gamma-Glu-L-Lys-D-Ala-D-Ala):undecaprenyl- | Undecaprenylphosphate + UDP-N-acetylmuramoyl-L-alanyl-D-glutamyl-6-carboxy-L-lysyl-D-alanyl- D-alanine <-> UMP + Undecaprenyl-diphospho-N-acetylmuramoyl-L-alanyl-D-glutamyl-meso-2-6-diaminopimeloyl-D-alanyl-D-alanine | cytosol | 2.7.8.13 | - | -
UDP-N-acetylglucosamine-N-acetylmuramyl-(pentapeptide)pyrophosphoryl-undecaprenol N-acetylglucosamine transferase | UDP-N-acetylglucosamine + Undecaprenyl-diphospho-N-acetylmuramoyl-L-alanyl-D-glutamyl-meso-2-6-diaminopimeloyl-D-alanyl-D-alanine <-> UDP + Undecaprenyl-diphospho-N-acetylmuramoyl--N-acetylglucosamine-L-ala-D-glu-meso-2-6-diaminopimeloyl-D-ala-D-ala | cytosol | 2.4.1.227 | - | -
UDP-N-acetylglucosamine-N-acetylmuramyl-(pentapeptide)pyrophosphoryl-undecaprenol N-acetylglucosamine transferase | UDP-N-acetylglucosamine + MurAc(oyl-L-Ala-D-gamma-Glu-L-Lys-D-Ala-D-Ala)-diphospho- undecaprenol <-> UDP + Undecaprenyl-diphospho-N-acetylmuramoyl-(N-acetylglucosamine)-L-alanyl-gamma-D-glutamyl-L-lysyl-D-alanyl-D-alanine | cytosol | 2.4.1.227 | - | -
Undecaprenyl-diphospho-N-acetylmuramoyl-(N-acetylglucosamine)- | ATP + NH3 + Undecaprenyl-diphospho-N-acetylmuramoyl-(N-acetylglucosamine)-L-alanyl-gamma-D-glutamyl-L-lysyl-D-alanyl-D-alanine -> ADP + Phosphate + H+ + Undecaprenyl-diphospho-N-acetylmuramoyl-(N-acetylglucosamine)-L-alanyl-D-isoglutaminyl-L-lysyl-D-alanyl-D-alanine | cytosol | 6.3.1.2 | - | -
Undecaprenyl-diphosphate phosphohydrolase | H2O + Bactoprenyl diphosphate -> Phosphate + H+ + Undecaprenylphosphate | cytosol | 3.6.1.27 | - | -